Pathway: Arginine and proline metabolism - Paraburkholderia sprentiae
KEGG pathway pspw00330
Organism: Paraburkholderia sprentiae (Prokaryotes > Bacteria > Betaproteobacteria > Paraburkholderia)
Projected from a reference pathway through KEGG orthologs, so not all of it need apply to this organism.
Class: Metabolism > Amino acid metabolism

## Arginine succinyltransferase pathway, arginine => glutamate (module M00879, complete in this genome)
1) L-Arginine => N2-Succinyl-L-arginine. Succinyl-CoA + L-Arginine <=> CoA + N2-Succinyl-L-arginine (R00832, EC 2.3.1.109). Catalysed by arginine N-succinyltransferase: astA (BJG93_07115), aruF (BJG93_07120).
2) N2-Succinyl-L-arginine => N2-Succinyl-L-ornithine. N2-Succinyl-L-arginine + 2 H2O <=> N2-Succinyl-L-ornithine + CO2 + 2 Ammonia (R04189, EC 3.5.3.23). Catalysed by succinylarginine dihydrolase: astB (BJG93_07105).
3) N2-Succinyl-L-ornithine => N-Succinyl-L-glutamate 5-semialdehyde. N2-Succinyl-L-ornithine + 2-Oxoglutarate <=> N-Succinyl-L-glutamate 5-semialdehyde + L-Glutamate (R04217, EC 2.6.1.81). Catalysed by succinylornithine aminotransferase: BJG93_07125.
4) N-Succinyl-L-glutamate 5-semialdehyde => N-Succinyl-L-glutamate. N-Succinyl-L-glutamate 5-semialdehyde + NAD+ + H2O <=> N-Succinyl-L-glutamate + NADH + H+ (R05049, EC 1.2.1.71). Catalysed by succinylglutamic semialdehyde dehydrogenase: astD (BJG93_07110).
5) N-Succinyl-L-glutamate => L-Glutamate. N-Succinyl-L-glutamate + H2O <=> L-Glutamate + Succinate (R00411, EC 3.5.1.96). Catalysed by succinylglutamate desuccinylase: astE (BJG93_07100).

## Proline biosynthesis, glutamate => proline (module M00015, complete in this genome)
1) L-Glutamate => L-Glutamyl 5-phosphate. ATP + L-Glutamate <=> ADP + L-Glutamyl 5-phosphate (R00239, EC 2.7.2.11). Catalysed by glutamate 5-kinase: proB (BJG93_15125).
2) L-Glutamyl 5-phosphate => L-Glutamate 5-semialdehyde. L-Glutamate 5-semialdehyde + Orthophosphate + NADP+ <=> L-Glutamyl 5-phosphate + NADPH + H+ (R03313, EC 1.2.1.41). Catalysed by glutamate-5-semialdehyde dehydrogenase: BJG93_15445.
3) L-Glutamate 5-semialdehyde <=> (S)-1-Pyrroline-5-carboxylate. L-Glutamate 5-semialdehyde <=> (S)-1-Pyrroline-5-carboxylate + H2O (R03314). Non-enzymatic.
4) (S)-1-Pyrroline-5-carboxylate <=> L-Proline. L-Proline + NADP+ <=> (S)-1-Pyrroline-5-carboxylate + NADPH + H+ (R01251, EC 1.5.1.2). Catalysed by pyrroline-5-carboxylate reductase: BJG93_10475.

## Proline degradation, proline => glutamate (module M00970, complete in this genome)
1) L-Proline => (S)-1-Pyrroline-5-carboxylate. L-Proline + Quinone <=> (S)-1-Pyrroline-5-carboxylate + Hydroquinone (R01253, EC 1.5.5.2). Catalysed by RHH-type transcriptional regulator, proline utilization regulon repressor / proline dehydrogenase / delta 1-pyrroline-5-carboxylate dehydrogenase: putA (BJG93_13045).
2) (S)-1-Pyrroline-5-carboxylate <=> L-Glutamate 5-semialdehyde. L-Glutamate 5-semialdehyde <=> (S)-1-Pyrroline-5-carboxylate + H2O (R03314). Non-enzymatic.
3) L-Glutamate 5-semialdehyde => L-Glutamate. L-Glutamate 5-semialdehyde + NADP+ + H2O <=> L-Glutamate + NADPH + H+ (R13148, EC 1.2.1.88). Catalysed by RHH-type transcriptional regulator, proline utilization regulon repressor / proline dehydrogenase / delta 1-pyrroline-5-carboxylate dehydrogenase: putA.

## Polyamine biosynthesis, arginine => agmatine => putrescine => spermidine (module M00133, partly present)
1) L-Arginine => Agmatine. L-Arginine <=> Agmatine + CO2 (R00566, EC 4.1.1.19). Catalysed by arginine decarboxylase: BJG93_09045.
2) Agmatine => Putrescine. Agmatine + H2O <=> Putrescine + Urea (R01157, EC 3.5.3.11). Catalysed by agmatinase: BJG93_20215.
3) New starting compound: S-Adenosyl-L-methionine => S-Adenosylmethioninamine. Reaction R00178. No gene is listed for this step.
4) S-Adenosylmethioninamine + Putrescine => Spermidine. S-Adenosylmethioninamine + Putrescine <=> 5'-Methylthioadenosine + Spermidine (R01920, EC 2.5.1.16). Catalysed by spermidine synthase: speE (BJG93_15370).

## Further reactions
N4-Acetylaminobutanal => 4-Acetamidobutanoate. N4-Acetylaminobutanal + NAD+ + H2O <=> 4-Acetamidobutanoate + NADH + H+ (R05050, EC 1.2.1.3). Catalysed by aldehyde dehydrogenase (NAD+): BJG93_28860, BJG93_18705, BJG93_33745, BJG93_08780.
gamma-L-Glutamylputrescine => gamma-Glutamyl-gamma-aminobutyraldehyde. gamma-L-Glutamylputrescine + H2O + Oxygen <=> gamma-Glutamyl-gamma-aminobutyraldehyde + Ammonia + Hydrogen peroxide (R07415, EC 1.4.3.-). Catalysed by gamma-glutamylputrescine oxidase: BJG93_24255.
(S)-1-Pyrroline-5-carboxylate <=> L-Proline. L-Proline + NAD+ <=> (S)-1-Pyrroline-5-carboxylate + NADH + H+ (R01248, EC 1.5.1.2). Catalysed by pyrroline-5-carboxylate reductase: BJG93_10475.
4-Guanidinobutanamide => 4-Guanidinobutanoate. 4-Guanidinobutanamide + H2O <=> 4-Guanidinobutanoate + Ammonia (R03180, EC 3.5.1.4). Catalysed by amidase: BJG93_12045, BJG93_05505, BJG93_25245, BJG93_25265.
Octopine => L-Arginine. Octopine + H2O + Acceptor <=> L-Arginine + Pyruvate + Reduced acceptor (R12707). Catalysed by octopine oxidase subunit A: BJG93_34215; octopine oxidase subunit B: BJG93_34225.
L-Arginine => 5-Guanidino-2-oxopentanoate. L-Arginine + Pyruvate <=> 5-Guanidino-2-oxopentanoate + L-Alanine (R08197, EC 2.6.1.84). Catalysed by arginine:pyruvate transaminase: BJG93_27760, BJG93_26095.
N-Carbamoylputrescine => Putrescine. N-Carbamoylputrescine + H2O <=> Putrescine + CO2 + Ammonia (R01152, EC 3.5.1.53). Catalysed by N-carbamoylputrescine amidase: BJG93_25285.
4-Aminobutyraldehyde => 4-Aminobutanoate. 4-Aminobutyraldehyde + NADP+ + H2O <=> 4-Aminobutanoate + NADPH + H+ (R01986, EC 1.2.1.3). Catalysed by aldehyde dehydrogenase (NAD+): BJG93_28860, BJG93_18705, BJG93_33745, BJG93_08780.
4-Aminobutyraldehyde => 4-Aminobutanoate. 4-Aminobutyraldehyde + NAD+ + H2O <=> 4-Aminobutanoate + NADH + H+ (R02549, EC 1.2.1.3). Catalysed by aldehyde dehydrogenase (NAD+): BJG93_28860, BJG93_18705, BJG93_33745, BJG93_08780.
Putrescine => 4-Aminobutyraldehyde. Putrescine + Pyruvate <=> 4-Aminobutyraldehyde + L-Alanine (R08714, EC 2.6.1.113). Catalysed by putrescine---pyruvate transaminase: BJG93_24595.
Creatinine => N-Methylhydantoin. Creatinine + H2O <=> N-Methylhydantoin + Ammonia (R02922, EC 3.5.4.21). Catalysed by cytosine/creatinine deaminase: BJG93_02845.
L-Glutamate 5-semialdehyde => L-Glutamate. L-Glutamate 5-semialdehyde + NAD+ + H2O <=> L-Glutamate + NADH + H+ (R00245, EC 1.2.1.88). Catalysed by RHH-type transcriptional regulator, proline utilization regulon repressor / proline dehydrogenase / delta 1-pyrroline-5-carboxylate dehydrogenase: putA.
(S)-1-Pyrroline-5-carboxylate => L-Glutamate. (S)-1-Pyrroline-5-carboxylate + NAD+ + 2 H2O <=> L-Glutamate + NADH + H+ (R00707, EC 1.2.1.88). Catalysed by RHH-type transcriptional regulator, proline utilization regulon repressor / proline dehydrogenase / delta 1-pyrroline-5-carboxylate dehydrogenase: putA.
L-Proline => Hydroxyproline. L-Proline + 2-Oxoglutarate + Oxygen <=> Hydroxyproline + Succinate + CO2 (R01252, EC 1.14.11.2). Catalysed by prolyl 4-hydroxylase: BJG93_22375.
L-1-Pyrroline-3-hydroxy-5-carboxylate => Hydroxyproline. Hydroxyproline + NAD+ <=> L-1-Pyrroline-3-hydroxy-5-carboxylate + NADH + H+ (R03291, EC 1.5.1.2). Catalysed by pyrroline-5-carboxylate reductase: BJG93_10475.
L-1-Pyrroline-3-hydroxy-5-carboxylate => Hydroxyproline. Hydroxyproline + NADP+ <=> L-1-Pyrroline-3-hydroxy-5-carboxylate + NADPH + H+ (R03293, EC 1.5.1.2). Catalysed by pyrroline-5-carboxylate reductase: BJG93_10475.
L-4-Hydroxyglutamate semialdehyde => L-erythro-4-Hydroxyglutamate. L-erythro-4-Hydroxyglutamate + NADH + H+ <=> L-4-Hydroxyglutamate semialdehyde + NAD+ + H2O (R05051, EC 1.2.1.88). Catalysed by RHH-type transcriptional regulator, proline utilization regulon repressor / proline dehydrogenase / delta 1-pyrroline-5-carboxylate dehydrogenase: putA.
L-erythro-4-Hydroxyglutamate => (4R)-4-Hydroxy-2-oxoglutarate. D-Aspartate + (4R)-4-Hydroxy-2-oxoglutarate <=> Oxaloacetate + L-erythro-4-Hydroxyglutamate (R05053, EC 2.6.1.21). Catalysed by D-alanine transaminase: BJG93_11420.
L-1-Pyrroline-3-hydroxy-5-carboxylate => L-erythro-4-Hydroxyglutamate. L-1-Pyrroline-3-hydroxy-5-carboxylate + NAD+ + 2 H2O <=> L-erythro-4-Hydroxyglutamate + NADH + H+ (R04444, EC 1.2.1.88). Catalysed by RHH-type transcriptional regulator, proline utilization regulon repressor / proline dehydrogenase / delta 1-pyrroline-5-carboxylate dehydrogenase: putA.
L-1-Pyrroline-3-hydroxy-5-carboxylate => L-erythro-4-Hydroxyglutamate. L-1-Pyrroline-3-hydroxy-5-carboxylate + NADP+ + 2 H2O <=> L-erythro-4-Hydroxyglutamate + NADPH + H+ (R04445, EC 1.2.1.88). Catalysed by RHH-type transcriptional regulator, proline utilization regulon repressor / proline dehydrogenase / delta 1-pyrroline-5-carboxylate dehydrogenase: putA.
L-Proline <=> D-Proline (R01255, EC 5.1.1.4). Catalysed by proline racemase: BJG93_30580.
1-Pyrroline-2-carboxylate => L-Proline. L-Proline + NAD+ <=> 1-Pyrroline-2-carboxylate + NADH + H+ (R01246, EC 1.5.1.1). Catalysed by 1-piperideine-2-carboxylate/1-pyrroline-2-carboxylate reductase [NAD(P)H]: BJG93_16945, BJG93_30575.
1-Pyrroline-2-carboxylate => L-Proline. L-Proline + NADP+ <=> 1-Pyrroline-2-carboxylate + NADPH + H+ (R01249, EC 1.5.1.1). Catalysed by 1-piperideine-2-carboxylate/1-pyrroline-2-carboxylate reductase [NAD(P)H]: BJG93_16945, BJG93_30575.
Peptide => L-Proline. Peptide + H2O <=> L-Proline + Peptide (R00135, EC 3.4.11.5). Catalysed by proline iminopeptidase: BJG93_19535.

## Modules complete in this genome
Proline biosynthesis, glutamate => proline (M00015)
Arginine succinyltransferase pathway, arginine => glutamate (M00879)
Proline degradation, proline => glutamate (M00970)
